Protein lipoylation via endogenous pathway in Gottschalkia acidurici 9a

Class: Protein modification. Proteins placed by automatic annotation (unreviewed entries).

Sub-pathway: protein N(6)-(lipoyl)lysine from octanoyl-[acyl-carrier-protein]
Step 1 of 2: lipoyl(octanoyl) transferase (EC 2.3.1.181). Genes: lipB (Curi_c00780, K0AV67)
  octanoyl-[ACP] + L-lysyl-[protein] = N(6)-octanoyl-L-lysyl-[protein] + holo-[ACP] + H(+) [RHEA:17665]
Step 2 of 2: lipoyl synthase (EC 2.8.1.8). Genes: lipA (Curi_c00790, K0AWQ3)
  [[Fe-S] cluster scaffold protein carrying a second [4Fe-4S](2+) cluster] + N(6)-octanoyl-L-lysyl-[protein] + 2 oxidized [2Fe-2S]-[ferredoxin] + 2 S-adenosyl-L-methionine + 4 H(+) = [[Fe-S] cluster scaffold protein] + N(6)-[(R)-dihydrolipoyl]-L-lysyl-[protein] + 4 Fe(3+) + 2 hydrogen sulfide + 2 5'-deoxyadenosine + 2 L-methionine + 2 reduced [2Fe-2S]-[ferredoxin] [RHEA:16585]
